# Chromatin organisation > histone chaperone activities > histone chaperone (NRP)

Organism: Oryza sativa ssp. indica
Source: MapMan bin assignment (PLAZA 5.0)

Genes assigned to this bin (2):
- OsR498G0408696800.01
- OsR498G0204170600.01

Identifier: 12.2.7
Parent bin: Chromatin organisation > histone chaperone activities
